L-lysine biosynthesis I in Ectocarpus subulatus
Subsystem of phaeogem Ectocarpus subulatus, a genome-scale metabolic model of Ectocarpus subulatus. It holds 7 reactions and 52 genes.

1. aspartate-semialdehyde dehydrogenase
   L-aspartate 4-semialdehyde + phosphate + NADP+ <-> NADPH + H+ + L-aspartyl-4-phosphate  (cytosol)
   Genes: (EsuBft65_16) or (EsuBft65_15) or (EsuBft65_13) or (EsuBft65_14) or (EsuBft65_17)

2. ATP:L-aspartate 4-phosphotransferase
   L-aspartate + ATP -> L-aspartyl-4-phosphate + ADP  (cytosol)
   Genes: (EsuBft1296_3) or (EsuBft927_2) or (EsuBft1164_2) or (EsuBft1296_4) or (EsuBft1296_3 and EsuBft1296_4) or (EsuBft697_5) or (EsuBft1164_5) or (EsuBft1164_4) or (EsuBft697_2) or (EsuBft5003_2) or (EsuBft697_4) or (EsuBft697_3) or (EsuBft1164_3)

3. LL-2,6-Diaminoheptanedioate 2-epimerase
   L,L-diaminopimelate <-> meso-diaminopimelate  (cytosol)
   Genes: EsuBft73_25

4. diaminopimelate decarboxylase
   meso-diaminopimelate + H+ -> L-lysine + CO2  (cytosol)
   Genes: (EsuBft217_4) or (EsuBft152_9) or (EsuBft152_12) or (EsuBft152_10) or (EsuBft152_11)

5. 4-hydroxy-tetrahydrodipicolinate synthase
   pyruvate + L-aspartate 4-semialdehyde -> (2S,4S)-4-hydroxy-2,3,4,5-tetrahydrodipicolinate + H2O + H+  (cytosol)
   Genes: (EsuBft186_18) or (EsuBft183_10) or (EsuBft554_18)

6. RXN-14014
   (2S,4S)-4-hydroxy-2,3,4,5-tetrahydrodipicolinate + NAD(P)H + H+ -> (S)-2,3,4,5-tetrahydrodipicolinate + NAD(P)+ + H2O  (cytosol)
   Genes: (predicted_Ecto_sp6_S_contig114_1677_1_vs_scaffold124) or (predicted_E_fasciculatus_M_contig5_14008_1_vs_scaffold124) or (predicted_Ecto_sp13_S_contig1398_3101_1_vs_scaffold124) or (predicted_SJ17695_vs_scaffold124) or (predicted_Ecto_sp6_S_contig160_4616_1_vs_scaffold124) or (predicted_S_polyschides_M_contig25377_8666_1_vs_scaffold124) or (predicted_Ecto_sp3_F_contig22102_6677_1_vs_scaffold124) or (predicted_E_siliculosus_1a_M_contig55_13291_1_vs_scaffold124) or (predicted_P_fluviatile_contig12_1440_1_vs_scaffold124) or (predicted_C_linearis_contig19_4585_1_vs_scaffold124) or (predicted_Ec_15_000750_1_vs_scaffold124) or (predicted_UNPIN0036CG0220_vs_scaffold124) or (predicted_S_promiscuus_M_contig11_1742_1_vs_scaffold124) or (predicted_Ecto_sp9_F_contig12089_1685_1_vs_scaffold124) or (predicted_D_herbacea_M_contig13_1931_1_vs_scaffold124) or (predicted_F_serratus_M_contig2784_8929_1_vs_scaffold124) or (predicted_M_clavaeformis_F_contig3040_9906_1_vs_scaffold124) or (predicted_S_latissima_F_contig84_16278_1_vs_scaffold124) or (predicted_P_lacustris_contig680_13409_1_vs_scaffold124) or (predicted_Ecto_sp1_M_contig1190_1267_1_vs_scaffold124) or (predicted_C_okamuranus_10673_vs_scaffold124) or (predicted_E_crouaniorum_2c_M_contig20_5802_1_vs_scaffold124) or (predicted_C_okamuranus_10672_vs_scaffold124) or (predicted_D_dudresnayi_contig49791_20231_1_vs_scaffold124)

7. N-Succinyl-L-2,6-diaminoheptanedioate:2-ocoglytarate
   L-glutamate + N-succinyl-2-amino-6-ketopimelate -> 2-oxoglutarate + N-succinyl-L,L-2,6-diaminopimelate  (cytosol)
   Genes: (EsuBft493_8) or (EsuBft610_5)